Proline biosynthesis in Imperialibacter roseus P4T

Genome GCF_032999765.1 (Bacteroidota); 1 of 4 orthologous groups present.

- ProC, Pyrroline-5-carboxylate reductase (COG0345; EC 1.5.1.2): RT717_RS08435 (WP_317491297.1, 260 aa)
  (1) L-proline + NAD(+) = (S)-1-pyrroline-5-carboxylate + NADH + 2 H(+). (2) L-proline + NADP(+) = (S)-1-pyrroline-5-carboxylate + NADPH + 2 H(+)
Not found in this genome: ProB (COG0263), ProA (COG0014), OCDMu (COG2423)
